# Degradation of flavonoids - Devosia salina
KEGG pathway dsal00946
Organism: Devosia salina (Prokaryotes > Bacteria > Alphaproteobacteria > Devosia)
The steps and any description are KEGG's general ones. This genome's genes are matched to them by orthology.
Class: Metabolism > Biosynthesis of other secondary metabolites

Flavonoids are polyphenolic compounds with the C6-C3-C6 skeleton structure. Natural flavonoids, including their O-glycoside and C-glycoside forms, are synthesized as plant secondary metabolites and thus ubiquitously found in foods of plant origin. Because of the potential health benefits of dietary flavonoids, there has been much interest in characterizing the involvement of gut microbiome and identifying key metabolites and their interactions. For example, equol metabolized from soy products is known to have estrogenic activity.

Reactions:
Daidzin => Daidzein. Daidzin + H2O <=> Daidzein + beta-D-Glucose (R13051, EC 3.2.1.21). Catalysed by beta-glucosidase: K1X15_07035; beta-glucosidase: K1X15_02510.
Genistin => Genistein. Genistin + H2O <=> Genistein + beta-D-Glucose (R13052, EC 3.2.1.21). Catalysed by beta-glucosidase: K1X15_07035; beta-glucosidase: K1X15_02510.
Rutin => Isoquercitrin. Rutin + H2O <=> Isoquercitrin + beta-L-Rhamnose (R13063, EC 3.2.1.40). Catalysed by alpha-L-rhamnosidase: K1X15_03400, K1X15_10325.
Isoquercitrin => Quercetin. Isoquercitrin + H2O <=> Quercetin + beta-D-Glucose (R13065, EC 3.2.1.21). Catalysed by beta-glucosidase: K1X15_07035; beta-glucosidase: K1X15_02510.
Naringin => Naringenin 7-O-beta-D-glucoside. Naringin + H2O <=> Naringenin 7-O-beta-D-glucoside + beta-L-Rhamnose (R13064, EC 3.2.1.40). Catalysed by alpha-L-rhamnosidase: K1X15_03400, K1X15_10325.
Naringenin 7-O-beta-D-glucoside => Naringenin. Naringenin 7-O-beta-D-glucoside + H2O <=> Naringenin + beta-D-Glucose (R13081, EC 3.2.1.21). Catalysed by beta-glucosidase: K1X15_07035; beta-glucosidase: K1X15_02510.
